# Mpp4
Organism: Mus musculus (translated from human by orthology)
Identifier: Q6P7F1
Protein name: MAGUK p55 subfamily member 4

Regulation collected from pathway and interaction resources:
1. Ar (Androgen receptor) regulates transcription of Mpp4 [HTRIdb; PMID 20610535]
2. E2f4 (Transcription factor E2F4) regulates transcription of Mpp4 [HTRIdb; PMID 17531812]
3. Binding partners, no direction known: Pals1 [HPRD, IntAct, KEGG; PMID 15914641]